Pathway: Histidine metabolism - Methanolobus sp. ZRKC1
KEGG pathway mezk00340
Organism: Methanolobus sp. ZRKC1
The steps and any description are KEGG's general ones. This genome's genes are matched to them by orthology.
Only part of this genome's gene assignments is listed here.
Class: Metabolism > Amino acid metabolism

Reactions:
* 3-(Imidazol-4-yl)-2-oxopropyl phosphate <=> L-Histidinol phosphate. L-Histidinol phosphate + 2-Oxoglutarate <=> 3-(Imidazol-4-yl)-2-oxopropyl phosphate + L-Glutamate (R03243, EC 2.6.1.9). Catalysed by histidinol-phosphate aminotransferase: hisC (V7O59_02910).
